# Nutrient uptake > metal homeostasis > copper > uptake transport > copper transporter (COPT)

Organism: Dioscorea dumetorum
Source: MapMan bin assignment (PLAZA 5.0)

Genes assigned to this bin (7):
DDU059G0403, DDU210G0007, DDU212G0003, DDU539G0033, DDU693G0164, DDU822G0012, DDU835G0035

Identifier: 25.4.3.2.1
Parent bin: Nutrient uptake > metal homeostasis > copper > uptake transport
